Organism: Rattus norvegicus (translated from human by orthology)
Evidence: text mining, prediction, high-throughput screens or automatic expansion of pathway diagrams; not curated as such by hand

Text-mined or predicted regulation:
1. Phosphorylation at Ser218 by A6JCC7 [NCI-PID; PMID 14970219, 16135787, 17563371, 18567582, 7731720]; Mapk1 [NCI-PID, Reactome; PMID 19541618]; Mapk3 [NCI-PID, Reactome; PMID 19541618]; [this gene product] [RLIMS-P; PMID 22753777]; Prkcd [NCI-PID; PMID 10330161]; A6KJL6 [NCI-PID; PMID 16424016]; A0A8I6AGH2 [REACH; PMID 25794709]; A6HW17 [REACH; PMID 22981863]; Cdk1 [Reactome]
2. Phosphorylation at Ser222 by A6JCC7 [NCI-PID; PMID 14970219, 16135787, 17563371, 18567582, 7731720]; Bckdk [REACH, Sparser; PMID 28501528, 32978521]; Mapk1 [NCI-PID, Reactome; PMID 19541618]; Mapk3 [NCI-PID, Reactome; PMID 19541618]; [this gene product] [RLIMS-P; PMID 7873542]; Prkcd [NCI-PID; PMID 10330161]; A6KJL6 [NCI-PID; PMID 16424016]; A0A8I6AGH2 [REACH; PMID 25794709]; A6HW17 [REACH; PMID 22981863]; Hgf [BEL-Large-Corpus; PMID 17667909]; Clasp1 [REACH, Sparser; PMID 30033091]; Cdk1 [Reactome]
3. Phosphorylation at Thr292 by [this gene product] [REACH; PMID 24937142]; Gpi [REACH; PMID 26308071]; Ngf [REACH; PMID 8137910]
4. Phosphorylation at Ser298 by A0A0G2K2H2 [REACH; PMID 12876277, 21481793, 28122968]; Ptk2 [REACH, RLIMS-P; PMID 12876277, 21752268]; [this gene product] [RLIMS-P; PMID 17314031, 24681949]; Raf1 [PhosphoNetworks, RLIMS-P; PMID 11948406]; Src [REACH, RLIMS-P, Sparser; PMID 12876277]; Wnk2 [REACH; PMID 18593598]

Target: Map2k1
Identifier: Q01986
Protein name: Dual specificity mitogen-activated protein kinase kinase 1